Type V secretion system in Turicimonas muris YL45

Genome GCF_016696765.1 (Betaproteobacteria); 1 of 4 orthologous groups present.

- FhaC, Two-partner (type Vb) secretion system  protein, HlyB/FhaC/ShlB/HecB family (COG2831): I5Q81_RS01635 (WP_066592846.1, 116 aa)
Not found in this genome: TamB (COG2911), Hia (COG5295), EstA (COG5571)
